A KEGG organism pathway
Organism: Chitinophaga pendula (Prokaryotes > Bacteria > Bacteroidota > Chitinophaga)
Derived from the reference map by orthology, which does not show that the pathway is active here.
Only part of this genome's gene assignments is listed here.

## Reactions
* Stearoyl-CoA => Oleoyl-CoA. Stearoyl-CoA + 2 Ferrocytochrome b5 + Oxygen + 2 H+ <=> Oleoyl-CoA + 2 Ferricytochrome b5 + 2 H2O (R02222, EC 1.14.19.1). Catalysed by stearoyl-CoA desaturase (Delta-9 desaturase): KTO58_09785, KTO58_10745.
* Palmitoyl-CoA => Palmitoleoyl-CoA. Palmitoyl-CoA + 2 Ferrocytochrome b5 + Oxygen + 2 H+ <=> Palmitoleoyl-CoA + 2 Ferricytochrome b5 + 2 H2O (R12173, EC 1.14.19.1). Catalysed by stearoyl-CoA desaturase (Delta-9 desaturase): KTO58_09785, KTO58_10745.

The pathway described above: Biosynthesis of unsaturated fatty acids - Chitinophaga pendula
KEGG pathway chf01040
Class: Metabolism > Lipid metabolism
